MapMan bin: Phytohormone action > ethylene
Species: Brassica napus
Database: MapMan bin assignment (PLAZA 5.0)
Identifier: 11.5
Parent bin: Phytohormone action
Child terms with annotated genes: Phytohormone action > ethylene > biosynthesis (60); Phytohormone action > ethylene > perception and signal transduction (87)

Phytohormone action > ethylene > biosynthesis (60):
- A01p01280
- A01p17480
- A02p21220
- A02p44080
- A03p21120
- A03p27940
- A03p30900
- A03p47490
- A03p48500
- A03p56540
- A03p67910
- A04p17410
- A05p07770
- A06p09470
- A06p18000
- A06p32670
- A07p01100
- A07p01130
- A07p28040
- A07p42870
- A08p22800
- A09p09180
- A09p16300
- A09p27860
- A09p44940
- A09p53590
- A09p59220
- A09p64160
- A10p00500
- A10p03510
- A10p15720
- C01p01440
- C01p22010
- C02p34490
- C02p64330
- C03p25010
- C03p33730
- C03p37680
- C03p59860
- C03p79140
- C04p09420
- C04p28520
- C04p52160
- C05p00530
- C05p03200
- C05p11180
- C06p31310
- C07p02280
- C07p45490
- C07p46590
- C07p54740
- C08p24720
- C08p27000
- C08p36380
- C08p42510
- C08p47770
- C09p10710
- C09p19810
- C09p35280
- C09p50530

Phytohormone action > ethylene > perception and signal transduction (87):
C09p54940, C04p00310, A09p52250, A08p37000, C05p43310, A05p28010, C03p29410, A02p18870, A09p06210, C06p39630, C04p68840, C09p73500, C03p90050, A07p29060, A07p33300, BNapus_Darmor_BZH_scaffold_38p01140, A06p36090, C04p55360, C03p76850, C04p02550, A01p34040, C03p27580, C05p17770, A05p04200, A08p24360,
A07p39590, C07p57950, C06p26460, C03p61030, A03p26790, C02p04250, A09p55380, C02p31400, C05p02500, A03p04420, C08p38300, C07p42490, BNapus_Darmor_BZH_scaffold_78p00880, A04p19710, A05p00400, C08p01020, C04p04960, C03p27590, C01p40800, C03p32120, A05p02130, A03p41910, C03p04910, C01p08570, C06p33870,
A10p02710, A02p00320, A01p40830, A03p23160, C08p34890, A10p32660, A01p31920, C06p32820, C04p70880, C09p73190, A03p01350, A03p23170, C02p10640, A08p02810, A04p07760, C03p51280, C03p01690, C01p43440, C06p47880, A07p24890, A04p33190, A06p15530, A10p32370, A01p07700, A06p31920,
C04p53510, A01p23690, A07p29040, C02p55000, A04p18280, A04p31420, C09p06860, A03p24670, C01p29470, A04p31410, A07p29690, A10p18960
